Phytohormone action > abscisic acid > perception and signalling > receptor activities > cytoplasm-localized receptor complex
Solanum tuberosum, MapMan bin assignment (PLAZA 5.0)

Identifier: 11.1.2.1.1
Parent bin: Phytohormone action > abscisic acid > perception and signalling > receptor activities
Child terms with annotated genes: Phytohormone action > abscisic acid > perception and signalling > receptor activities > cytoplasm-localized receptor complex > receptor component PYL/RCAR (17); Phytohormone action > abscisic acid > perception and signalling > receptor activities > cytoplasm-localized receptor complex > regulatory phosphatase component (3)

Phytohormone action > abscisic acid > perception and signalling > receptor activities > cytoplasm-localized receptor complex > receptor component PYL/RCAR (17):
- LOC102578373 (abscisic acid receptor PYL8-like)
- LOC102578907 (abscisic acid receptor PYL4)
- LOC102580526 (abscisic acid receptor PYL4-like)
- LOC102580567 (abscisic acid receptor PYR1-like)
- LOC102584412 (abscisic acid receptor PYL8-like)
- LOC102591194 (abscisic acid receptor PYL9-like)
- LOC102591866 (abscisic acid receptor PYL4-like)
- LOC102594622 (abscisic acid receptor PYL2-like)
- LOC102602772 (abscisic acid receptor PYL4-like)
- LOC102603461 (abscisic acid receptor PYL2-like)
- LOC102604114 (abscisic acid receptor PYL4)
- PGSC0003DMG400010238
- PGSC0003DMG400020599
- PGSC0003DMG400020606
- PGSC0003DMG400020607
- PYL1 (abscisic acid receptor PYL1-like)
- PYL8 (abscisic acid receptor PYL8-like)

Phytohormone action > abscisic acid > perception and signalling > receptor activities > cytoplasm-localized receptor complex > regulatory phosphatase component (3):
- LOC102579707 (protein phosphatase 2C 16-like)
- LOC102591856 (probable protein phosphatase 2C 50)
- LOC102593313 (probable protein phosphatase 2C 53)
